# Protein modification > phosphorylation > protein kinase (TLK)

Organism: Quercus lobata
Source: MapMan bin assignment (PLAZA 5.0)

Genes assigned to this bin (1):
- QL01p018814

Identifier: 18.4.20
Parent bin: Protein modification > phosphorylation
